MapMan bin: Protein translocation > peroxisome > importomer translocation system > cargo-receptor docking complex
Species: Sequoiadendron giganteum
Database: MapMan bin assignment (PLAZA 5.0)
Identifier: 23.4.1.2
Parent bin: Protein translocation > peroxisome > importomer translocation system
Child terms with annotated genes: Protein translocation > peroxisome > importomer translocation system > cargo-receptor docking complex > component Pex13 (2); Protein translocation > peroxisome > importomer translocation system > cargo-receptor docking complex > component Pex14 (1)

Protein translocation > peroxisome > importomer translocation system > cargo-receptor docking complex > component Pex13 (2):
SEGI_01562, SEGI_07594

Protein translocation > peroxisome > importomer translocation system > cargo-receptor docking complex > component Pex14 (1):
SEGI_11105
